One subsystem of EMBL GEMs Nonomuraea pusilla DSM 43357, a genome-scale metabolic model of Nonomuraea pusilla DSM 43357: 3 reactions and 11 genes.
The model file names no subsystems; reactions are grouped by the subsystem or pathway that their identifiers have in BiGG, VMH, KEGG or MetaCyc, so a group may be only a fragment of its pathway.

1. Acetyl-CoA synthase (propionate), EC 6.2.1.17
   ATP + CoA + Propionate (n-C3:0) -> AMP + Propanoyl-CoA + Diphosphate  (cytosol)
   Genes: WP_055502542.1 or WP_055504568.1 or WP_082534625.1 or WP_091106016.1

2. Propionyl-CoA carboxylase, EC 6.4.1.3
   ATP + Bicarbonate + Propanoyl-CoA -> ADP + H+ + (S)-Methylmalonyl-CoA + Phosphate  (cytosol)
   Genes: (WP_055505762.1 and WP_091099526.1) or (WP_055506113.1 and WP_091099539.1) or (WP_055506560.1 and WP_091099090.1) or (WP_091099090.1 and WP_091099526.1)

3. (S)-Methylmalonate semialdehyde:NAD+ oxidoreductase (CoA-propanoylating), EC 1.2.1.27
   CoA + NAD+ + (S)-Methylmalonate semialdehyde -> CO2 + NADH + Propanoyl-CoA  (cytosol)
   Genes: WP_055503692.1

Genes: WP_055502542.1, WP_055504568.1, WP_082534625.1, WP_091106016.1, WP_055503692.1, WP_055505762.1, WP_091099526.1, WP_055506113.1, WP_091099539.1, WP_055506560.1, WP_091099090.1

Subsystem: Propanoate metabolism